Solute transport > primary active transport > ABC superfamily > ABC1 family > subfamily ABCC transporter
Lactuca sativa, MapMan bin assignment (PLAZA 5.0)

Identifier: 24.1.3.1.2
Parent bin: Solute transport > primary active transport > ABC superfamily > ABC1 family

Genes assigned to this bin (22):
Lsat_1_v5_gn_0_42660, Lsat_1_v5_gn_1_110140, Lsat_1_v5_gn_1_31080, Lsat_1_v5_gn_1_36141, Lsat_1_v5_gn_1_93181, Lsat_1_v5_gn_2_134420, Lsat_1_v5_gn_3_57720, Lsat_1_v5_gn_4_95560, Lsat_1_v5_gn_5_181080, Lsat_1_v5_gn_5_191480, Lsat_1_v5_gn_5_31221, Lsat_1_v5_gn_6_85540, Lsat_1_v5_gn_6_85620, Lsat_1_v5_gn_6_86240, Lsat_1_v5_gn_7_31941, Lsat_1_v5_gn_8_151721, Lsat_1_v5_gn_9_5880, Lsat_1_v5_gn_9_861, Lsat_1_v5_gn_9_90160, Lsat_1_v5_gn_9_90181, Lsat_1_v5_gn_9_91061, Lsat_1_v5_gn_9_91081
